Lipoprotein biosynthesis (N-acyl transfer) in Thermonema lapsum

Class: Protein modification. Proteins placed by automatic annotation (unreviewed entries).

Member: apolipoprotein N-acyltransferase (EC 2.3.1.269). Genes: lnt (FHS56_002171, A0A846MTI7)
  N-terminal S-1,2-diacyl-sn-glyceryl-L-cysteinyl-[lipoprotein] + a glycerophospholipid = N-acyl-S-1,2-diacyl-sn-glyceryl-L-cysteinyl-[lipoprotein] + a 2-acyl-sn-glycero-3-phospholipid + H(+) [RHEA:48228]
